Pathway: Sulfur relay system - Mesorhizobium huakuii
KEGG pathway mhua04122
Organism: Mesorhizobium huakuii (Prokaryotes > Bacteria > Alphaproteobacteria > Mesorhizobium)
Derived from the reference map by orthology, which does not show that the pathway is active here.
Class: Genetic Information Processing > Folding, sorting and degradation

Ubiquitin and ubiquitin-like proteins (Ubls) are signalling messengers that control many cellular functions, such as cell proliferation, apoptosis, and DNA repair. It is suggested that Ub-protein modification evolved from prokaryotic sulfurtransfer systems. Molybdenum cofactor (Moco) and thiamin are sulfur-containing cofactors whose biosynthesis includes a key sulfur transfer step that uses unique sulfur carrier proteins, MoaD and ThiS. Ubiquitin, MoaD, and ThiS are all structurally related proteins whose C-termini are activated through adenylation by homologous E1-like enzymes. s2T biosynthesis may share similar chemistry with Moco and thiamin synthesis. In Saccharomyces cerevisiae, Urm1 and Uba4 function as part of a ubl protein conjugation system, though they have sequence homology to bacterial sulfur-transfer enzymes and the ability to function in sulfur transfer.

## Interactions and regulation (reference wiring, genes placed by orthology)
Key: -> activation, -| inhibition, => induced expression, =| repressed expression, --- binding, -+- dissociation, ..> indirect effect, -/- lost interaction, ... state change.
MCHK_1835 [iscS] -> sseA
MCHK_1835 [iscS] -> MCHK_4962 [tusA]
moaD/MCHK_3795 [moaD] --- moeB
moaD/MCHK_3795 [moaD] -> MCHK_1331 [MOCS2B]
MCHK_1835 [iscS] -> moeB

## Genes
MCHK_1835: aminotransferase class V-fold PLP-dependent enzyme [K04487; EC 2.8.1.7]
sseA (MCHK_2139): 3-mercaptopyruvate sulfurtransferase [K01011; EC 2.8.1.1, 2.8.1.2]
MCHK_4962: response regulator SirA [K04085; EC 2.8.1.-]
mnmA (MCHK_4377): tRNA 2-thiouridine(34) synthase MnmA [K00566; EC 2.8.1.13]
MCHK_1331: molybdopterin synthase catalytic subunit [K03635; EC 2.8.1.12]
moaA (MCHK_2256): GTP 3',8-cyclase MoaA [K03639; EC 4.1.99.22]
moaD (MCHK_1330): molybdopterin converting factor subunit 1 [K03636]
MCHK_3795: MoaD/ThiS family protein [K03636]
moeB (MCHK_6558): molybdopterin-synthase adenylyltransferase MoeB [K21029; EC 2.7.7.80]
moaC (MCHK_2319): cyclic pyranopterin monophosphate synthase MoaC [K03637; EC 4.6.1.17]
moaB (MCHK_0917): molybdenum cofactor biosynthesis protein [K03638; EC 2.7.7.75]
